7-cyano-7-deazaguanine biosynthesis in Desulfonema ishimotonii

Class: Purine metabolism. Proteins placed by automatic annotation (unreviewed entries).

Member: 6-carboxytetrahydropterin synthase (EC 4.1.2.50). Genes: DENIS_4186 (A0A401G1Y5)
  7,8-dihydroneopterin 3'-triphosphate + H2O = 6-carboxy-5,6,7,8-tetrahydropterin + triphosphate + acetaldehyde + 2 H(+) [RHEA:27966]
Member: 7-carboxy-7-deazaguanine synthase (EC 4.3.99.3). Genes: queE (DENIS_1387, A0A401FU04)
  6-carboxy-5,6,7,8-tetrahydropterin + H(+) = 7-carboxy-7-carbaguanine + NH4(+) [RHEA:27974]
Member: 7-cyano-7-deazaguanine synthase (EC 6.3.4.20). Genes: queC (DENIS_1386, A0A401FU07)
  7-carboxy-7-carbaguanine + NH4(+) + 2 ATP = 7-cyano-7-carbaguanine + 2 AMP + 2 diphosphate + 2 H(+) [RHEA:27982]
